Tetrahydrofolate biosynthesis in Aestuariispira insulae

Class: Cofactor biosynthesis. Proteins placed by automatic annotation (unreviewed entries).

Sub-pathway: 2-amino-4-hydroxy-6-hydroxymethyl-7,8-dihydropteridine diphosphate from 7,8-dihydroneopterin triphosphate
Step 3 of 4: dihydroneopterin aldolase (EC 4.1.2.25). Genes: DFP90_102242 (A0A3D9HRT4)
  7,8-dihydroneopterin = 6-hydroxymethyl-7,8-dihydropterin + glycolaldehyde [RHEA:10540]

Sub-pathway: 7,8-dihydrofolate from 2-amino-4-hydroxy-6-hydroxymethyl-7,8-dihydropteridine diphosphate and 4-aminobenzoate
Step 2 of 2: tetrahydrofolate synthase (EC 6.3.2.17). Genes: DFP90_103266 (A0A3D9HPM2)
  (6S)-5,6,7,8-tetrahydrofolyl-(gamma-L-Glu)(n) + L-glutamate + ATP = (6S)-5,6,7,8-tetrahydrofolyl-(gamma-L-Glu)(n+1) + ADP + phosphate + H(+) [RHEA:10580]

Sub-pathway: 5,6,7,8-tetrahydrofolate from 7,8-dihydrofolate
Step 1 of 1: dihydrofolate reductase (EC 1.5.1.3). Genes: DFP90_101802 (A0A3D9HWW9)
  (6S)-5,6,7,8-tetrahydrofolate + NADP(+) = 7,8-dihydrofolate + NADPH + H(+) [RHEA:15009]

Not placed at a step:
Other members. Genes: DFP90_102244 (A0A3D9HTM2)
